Menaquinone biosynthesis in Klenkia taihuensis

Class: Quinol/quinone metabolism. Proteins placed by automatic annotation (unreviewed entries).

Sub-pathway: menaquinol from 1,4-dihydroxy-2-naphthoate
Step 1 of 2: 1,4-dihydroxy-2-naphthoate polyprenyltransferase (EC 2.5.1.74). Genes: menA (SAMN05661030_1002, A0A1I1JA72)
  an all-trans-polyprenyl diphosphate + 1,4-dihydroxy-2-naphthoate + H(+) = a 2-demethylmenaquinol + CO2 + diphosphate [RHEA:26478]
Step 2 of 2: demethylmenaquinone methyltransferase (EC 2.1.1.163). Genes: menG (SAMN05661030_1007, A0A1I1JJR1)
  a 2-demethylmenaquinol + S-adenosyl-L-methionine = a menaquinol + S-adenosyl-L-homocysteine + H(+) [RHEA:42640]

Not placed at a step:
Member: o-succinylbenzoate synthase (EC 4.2.1.113). Genes: menC (SAMN05661030_1004, A0A1I1JI14)
  (1R,6R)-6-hydroxy-2-succinyl-cyclohexa-2,4-diene-1-carboxylate = 2-succinylbenzoate + H2O [RHEA:10196]
Member: 2-succinyl-5-enolpyruvyl-6-hydroxy-3-cyclohexene-1-carboxylic-acid synthase (EC 2.2.1.9). Genes: menD (SAMN05661030_1005, A0A1I1JAZ5)
  isochorismate + 2-oxoglutarate + H(+) = 5-enolpyruvoyl-6-hydroxy-2-succinyl-cyclohex-3-ene-1-carboxylate + CO2 [RHEA:25593]
Member: 1,4-dihydroxy-2-naphthoyl-CoA synthase (EC 4.1.3.36). Genes: menB (SAMN05661030_2238, A0A1I1NR94)
  2-succinylbenzoyl-CoA + H(+) = 1,4-dihydroxy-2-naphthoyl-CoA + H2O [RHEA:26562]
